1-deoxy-D-xylulose 5-phosphate biosynthesis in Carpinus fangiana

Class: Metabolic intermediate biosynthesis. Proteins placed by automatic annotation (unreviewed entries).

Sub-pathway: 1-deoxy-D-xylulose 5-phosphate from D-glyceraldehyde 3-phosphate and pyruvate
Step 1 of 1: 1-deoxy-D-xylulose-5-phosphate synthase (EC 2.2.1.7). Genes: FH972_013188 (A0A5N6R7K4), FH972_015515 (A0A5N6RD28)
  D-glyceraldehyde 3-phosphate + pyruvate + H(+) = 1-deoxy-D-xylulose 5-phosphate + CO2 [RHEA:12605]

Not placed at a step:
Other members. Genes: FH972_013528 (A0A5N6R716)
